Murein Recycling in Krasilnikoviella flava DSM 21481
Subsystem of EMBL GEMs Krasilnikoviella flava DSM 21481, a genome-scale metabolic model of Krasilnikoviella flava DSM 21481. It holds 7 reactions and 3 genes.
The model file names no subsystems; reactions are grouped by the subsystem or pathway that their identifiers have in BiGG, VMH, KEGG or MetaCyc, so a group may be only a fragment of its pathway.

reaction | equation | compartment | EC | gene rule | PMID
MDDEP3pp: Murein D,D-endopeptidase (murein5px4p) (periplasm) | H2O + Two disacharide linked murein units, pentapeptide crosslinked tetrapeptide (A2pm->D-ala) (middle of chain) → Two linked disacharide pentapeptide and tetrapeptide murein units (uncrosslinked, middle of chain) | periplasm | - | WP_079570838.1 | -
MLTGY3pp: Murein lytic transglycosylase (murein3p3p) (periplasm) | Two linked disacharide tripeptide murein units (uncrosslinked, middle of chain) → 2 N-Acetyl-D-glucosamine(anhydrous)N-Acetylmuramyl-tripeptide | periplasm | - | - | -
AGM3PApp: N-Acetyl-D-glucosamine(anhydrous)N-Acetylmuramyl-tripeptide amidase (periplasm) | N-Acetyl-D-glucosamine(anhydrous)N-Acetylmuramyl-tripeptide + H2O → L-alanine-D-glutamate-meso-2,6-diaminoheptanedioate + N-Acetyl-D-glucosamine(anhydrous)N-Acetylmuramic acid | periplasm | - | - | -
AGMt2pp: GlcNAc-anhMurNAc transport in via proton symport (periplasm) | N-Acetyl-D-glucosamine(anhydrous)N-Acetylmuramic acid [periplasm] + H+ [periplasm] → N-Acetyl-D-glucosamine(anhydrous)N-Acetylmuramic acid [cytosol] + H+ [cytosol] | several | - | - | -
AGMH: N-Acetyl-D-glucosamine(anhydrous)N-Acetylmuramyl beta -1,4-N-acetylglucosaminidase | N-Acetyl-D-glucosamine(anhydrous)N-Acetylmuramic acid + H2O → N-Acetyl-D-glucosamine + 1,6-anhydrous-N-Acetylmuramate | cytosol | - | WP_079576683.1 | -
ACGAMK: N-acetylglucosamine kinase | N-Acetyl-D-glucosamine + ATP → N-Acetyl-D-glucosamine 6-phosphate + ADP + H+ | cytosol | 2.7.1.59 | - | -
ANHMK: 1,6-anhydrous-N-Acetylmuramate kinase | 1,6-anhydrous-N-Acetylmuramate + ATP + H2O → N-acetylmuramate 6-phosphate + ADP + H+ | cytosol | - | WP_079574993.1 | -

Genes: WP_079576683.1, WP_079574993.1, WP_079570838.1